The NLRP3 inflammasome

Organism: Xenopus tropicalis
Source: Reactome R-XTR-844456

Inferred computationally, by protein orthology, from the curated human pathway; names of forms and residue numbers follow that pathway's proteins.

Parent pathway: Inflammasomes

References, PMID: 18604214, 15075209, 12766759, 11607846, 19501527, 17036048, 16498449, 20303873

Steps in order:

Reaction 1: SGT1 binds HSP90
Inputs: hsp90ab1 + SUGT1
Outputs: SUGT1:HSP90
Takes place in: cytosol
Where:
  SUGT1:HSP90 = complex of hsp90ab1, SUGT1
References, PMID: 14761955
Followed by: step 2

Reaction 2: SGT1:HSP90 binds inactive NLRP3
Inputs: LOC100491706 + SUGT1:HSP90
Outputs: NLRP3:SUGT1:HSP90
Takes place in: cytosol
Where:
  NLRP3:SUGT1:HSP90 = complex of LOC100491706, SUGT1:HSP90
References, PMID: 29712950, 17435760
Followed by: step 5

Reaction 3: P2X7 mediates loss of intracellular K+
Inputs: K+ [cytosol]
Outputs: K+ [extracellular region]
Catalyst: ATP:P2X7 oligomer [plasma membrane], extracellularly ATP-gated monoatomic cation channel activity
Where:
  ATP:P2X7 oligomer = complex of 3 ATP:P2X7
  ATP:P2X7 = complex of ATP, P2RX7
References, PMID: 9023774, 18404507, 11157473
Followed by: step 5

Reaction 4: P2X7 mediates membrane pores that include pannexin-1
Inputs: PANX1 heptamer + ATP:P2X7 oligomer
Outputs: ATP:P2X7 oligomer:PANX1 heptamer
Takes place in: plasma membrane
Where:
  PANX1 heptamer = complex of 7 PANX1
  ATP:P2X7 oligomer:PANX1 heptamer = complex of PANX1 heptamer, ATP:P2X7 oligomer
References, PMID: 18596211, 15075209, 11707406, 17240370, 15896293, 18404507, 14597722, 17036048, 2182768, 450099, 3597398, 15715654
Followed by: step 5

Reaction 5: NLRP3 activation by small molecules
Inputs: NLRP3 elicitor small molecules + NLRP3:SUGT1:HSP90
Outputs: SUGT1:HSP90 + NLRP3 elicitor small molecules:NLRP3
Takes place in: cytosol
Where:
  NLRP3 elicitor small molecules = any of HUA, SiO2, Asb
  HUA = hyaluronate
  SiO2 = silicon dioxide
  Asb = asbestos
  NLRP3 elicitor small molecules:NLRP3 = complex of LOC100491706, NLRP3 elicitor small molecules
References, PMID: 17121814, 18604214, 15075209, 12766759, 11607846, 19501527, 17132626, 17036048, 18280002, 18604209, 19826485, 20303873

Participating genes (5): LOC100491706, hsp90ab1, p2rx7, panx1, sugt1